beta-Alanine metabolism - Mycolicibacterium boenickei
KEGG pathway mbok00410
Organism: Mycolicibacterium boenickei (Prokaryotes > Bacteria > Actinomycetota > Mycolicibacterium)
The steps and any description are KEGG's general ones. This genome's genes are matched to them by orthology.
Class: Metabolism > Metabolism of other amino acids

## Reactions
Propanoyl-CoA <=> Propenoyl-CoA. Propanoyl-CoA + Oxygen <=> Propenoyl-CoA + Hydrogen peroxide (R12356, EC 1.3.3.6). Catalysed by acyl-CoA oxidase: MBOE_34970.
Propenoyl-CoA <=> 3-Hydroxypropionyl-CoA. 3-Hydroxypropionyl-CoA <=> Propenoyl-CoA + H2O (R03045, EC 4.2.1.17). Catalysed by enoyl-CoA hydratase: MBOE_26770, MBOE_32640, MBOE_45090, MBOE_52110; 3-hydroxyacyl-CoA dehydrogenase / enoyl-CoA hydratase / 3-hydroxybutyryl-CoA epimerase: MBOE_21990, MBOE_57950.
3-Oxopropanoate => Acetyl-CoA. 3-Oxopropanoate + CoA + NAD+ <=> Acetyl-CoA + CO2 + NADH + H+ (R00705, EC 1.2.1.18, 1.2.1.27). Catalysed by malonate-semialdehyde dehydrogenase (acetylating) / methylmalonate-semialdehyde dehydrogenase: mmsA_1 (MBOE_50870), mmsA_2 (MBOE_61420).
3-Oxopropanoate => Acetyl-CoA. 3-Oxopropanoate + CoA + NADP+ <=> Acetyl-CoA + CO2 + NADPH + H+ (R00706, EC 1.2.1.18). Catalysed by malonate-semialdehyde dehydrogenase (acetylating) / methylmalonate-semialdehyde dehydrogenase: mmsA_1, mmsA_2.
beta-Alanine <=> 3-Oxopropanoate. beta-Alanine + 2-Oxoglutarate <=> 3-Oxopropanoate + L-Glutamate (R00908, EC 2.6.1.19, 2.6.1.55). Catalysed by 4-aminobutyrate aminotransferase / (S)-3-amino-2-methylpropionate transaminase / 5-aminovalerate transaminase: gabT_1 (MBOE_17030), gabT_2 (MBOE_46960), gabT_3 (MBOE_60520); taurine---2-oxoglutarate transaminase: MBOE_50860.
beta-Alanine => Pantothenate. ATP + (R)-Pantoate + beta-Alanine <=> AMP + Diphosphate + Pantothenate (R02473, EC 6.3.2.1). Catalysed by pantoate--beta-alanine ligase: panC (MBOE_05590).
L-Aspartate => beta-Alanine. L-Aspartate <=> beta-Alanine + CO2 (R00489, EC 4.1.1.11, 4.1.1.15). Catalysed by aspartate 1-decarboxylase: panD (MBOE_05580); glutamate decarboxylase: MBOE_60340.
3-Aminopropanal => beta-Alanine. 3-Aminopropanal + NAD+ + H2O <=> beta-Alanine + NADH + H+ (R00904, EC 1.2.1.3). Catalysed by aldehyde dehydrogenase (NAD+): MBOE_14970, MBOE_15170, MBOE_19810, MBOE_20960, MBOE_25020, MBOE_27430, MBOE_31950, MBOE_32050, MBOE_37590, MBOE_50230, MBOE_52910, MBOE_58510, MBOE_59370.
4-Aminobutyraldehyde => 4-Aminobutanoate. 4-Aminobutyraldehyde + NAD+ + H2O <=> 4-Aminobutanoate + NADH + H+ (R02549, EC 1.2.1.3). Catalysed by aldehyde dehydrogenase (NAD+): MBOE_14970, MBOE_15170, MBOE_19810, MBOE_20960, MBOE_25020, MBOE_27430, MBOE_31950, MBOE_32050, MBOE_37590, MBOE_50230, MBOE_52910, MBOE_58510, MBOE_59370.
1,3-Diaminopropane => 3-Aminopropanal. 1,3-Diaminopropane + Oxygen + H2O <=> 3-Aminopropanal + Ammonia + Hydrogen peroxide (R03139, EC 1.4.3.21). Catalysed by primary-amine oxidase: MBOE_38660, MBOE_50370.

## Other genes on the map
MBOE_15370: aspartate aminotransferase family protein [K29020; EC 5.1.1.15]
